Organism: Ruegeria conchae. Proteins placed by automatic annotation (unreviewed entries).

Sub-pathway: L-kynurenine from L-tryptophan
Step 1 of 2: tryptophan 2,3-dioxygenase (EC 1.13.11.11). Genes: kynA (CLV75_4374, A0A497YQ67)
  L-tryptophan + O2 = N-formyl-L-kynurenine [RHEA:24536]

Pathway: L-tryptophan degradation via kynurenine pathway (amino-acid degradation) in Ruegeria conchae.
